A KEGG organism pathway
Organism: Luidia clathrata (European starfish) (Eukaryotes > Animals > other Deuterostomes > Echinoderms)
Derived from the reference map by orthology, which does not show that the pathway is active here.

[Reaction sequence 1 (genes listed for only part of it)]
1. UDP-glucose <=> UDP-glucuronate. UDP-glucose + H2O + 2 NAD+ <=> UDP-glucuronate + 2 NADH + 2 H+ (R00286, EC 1.1.1.22). Catalysed by UDPglucose 6-dehydrogenase: 117296140.
2. UDP-glucuronate <=> beta-D-Glucuronoside. UDP-glucuronate + ROH <=> UDP + beta-D-Glucuronoside (R01383, EC 2.4.1.17). Catalysed by glucuronosyltransferase: 117288767, 117289131, 117289666, 117290002, 117295802, 117298734, 117298735, 117298901, 117301295, 117303607, 117305871, 117305986.
3. beta-D-Glucuronoside => D-Glucuronate. H2O + beta-D-Glucuronoside <=> D-Glucuronate + Alcohol (R01478, EC 3.2.1.31). Catalysed by beta-glucuronidase: 117290308.
4. D-Glucuronate <=> L-Gulonate. Reaction R01481. No gene is listed for this step.
5. L-Gulonate <=> 3-Dehydro-L-gulonate. L-Gulonate + NAD+ <=> 3-Dehydro-L-gulonate + NADH + H+ (R02640, EC 1.1.1.45). Catalysed by L-gulonate 3-dehydrogenase: 117296267, 117296268.
6. 3-Dehydro-L-gulonate <=> L-Xylulose. 3-Dehydro-L-gulonate <=> L-Xylulose + CO2 (R01905, EC 4.1.1.34). Catalysed by dehydro-L-gulonate decarboxylase: 117306680.
7. L-Xylulose <=> Xylitol. Xylitol + NADP+ <=> L-Xylulose + NADPH + H+ (R01904, EC 1.1.1.10). Catalysed by L-xylulose reductase: 117292434.
8. Xylitol <=> D-Xylulose. Xylitol + NAD+ <=> D-Xylulose + NADH + H+ (R01896, EC 1.1.1.14). Catalysed by L-iditol 2-dehydrogenase: 117295326, 117295327, 117295328.
9. D-Xylulose <=> D-Xylulose 5-phosphate. ATP + D-Xylulose <=> ADP + D-Xylulose 5-phosphate (R01639, EC 2.7.1.17). Catalysed by xylulokinase: 117287923.

[Further reactions]
  D-Glucose 1-phosphate => UDP-glucose. UTP + D-Glucose 1-phosphate <=> Diphosphate + UDP-glucose (R00289, EC 2.7.7.9). Catalysed by UTP--glucose-1-phosphate uridylyltransferase: 117290106.
  D-Glucuronate <=> D-Glucuronate 1-phosphate. ATP + D-Glucuronate <=> ADP + D-Glucuronate 1-phosphate (R01476, EC 2.7.1.43). Catalysed by glucuronokinase: 117301870.
  Xylitol <=> D-Xylose. Xylitol + NADP+ <=> D-Xylose + NADPH + H+ (R01431, EC 1.1.1.21). Catalysed by aldehyde reductase: 117294866.
  D-Xylose => D-Xylonolactone. D-Xylose + NADP+ <=> D-Xylonolactone + NADPH + H+ (R01430, EC 1.1.1.179). Catalysed by dihydrodiol dehydrogenase / D-xylose 1-dehydrogenase (NADP): 117295431, 117295528, 117295529.
  D-Xylose <=> D-Xylulose (R01432, EC 5.3.1.5). Catalysed by xylose isomerase: 117304344.
  D-Ribulose 5-phosphate <=> D-Xylulose 5-phosphate (R01529, EC 5.1.3.1). Catalysed by ribulose-phosphate 3-epimerase: 117288183.
  D-Ribulose <=> D-Ribulose 5-phosphate. ATP + D-Ribulose <=> ADP + D-Ribulose 5-phosphate (R01526, EC 2.7.1.47). Catalysed by D-ribulokinase: 117298060.
  L-Arabitol <=> L-Arabinose. L-Arabitol + NAD+ <=> L-Arabinose + NADH + H+ (R01758, EC 1.1.1.21). Catalysed by aldehyde reductase: 117294866.
  L-Arabitol <=> L-Arabinose. L-Arabitol + NADP+ <=> L-Arabinose + NADPH + H+ (R01759, EC 1.1.1.21). Catalysed by aldehyde reductase: 117294866.
  D-Ribitol 5-phosphate <=> CDP-ribitol. CTP + D-Ribitol 5-phosphate <=> Diphosphate + CDP-ribitol (R02921, EC 2.7.7.40). Catalysed by D-ribitol-5-phosphate cytidylyltransferase: 117288557.

The pathway described above: Pentose and glucuronate interconversions - Luidia clathrata (European starfish)
KEGG pathway arun00040
Class: Metabolism > Carbohydrate metabolism
